A KEGG organism pathway
Organism: Stutzerimonas zhaodongensis (Prokaryotes > Bacteria > other Gammaproteobacteria > Stutzerimonas)
Derived from the reference map by orthology, which does not show that the pathway is active here.

[Reaction sequence 1]
1. Malonyl-[acyl-carrier protein] => Malonyl-[acp] methyl ester. S-Adenosyl-L-methionine + Malonyl-[acyl-carrier protein] <=> S-Adenosyl-L-homocysteine + Malonyl-[acp] methyl ester (R09543, EC 2.1.1.197). Catalysed by malonyl-CoA O-methyltransferase: bioC (KQ248_07160).
2. Malonyl-[acp] methyl ester => 3-Ketoglutaryl-[acp] methyl ester. Malonyl-[acp] methyl ester + Malonyl-[acyl-carrier protein] <=> 3-Ketoglutaryl-[acp] methyl ester + CO2 + Acyl-carrier protein (R10115, EC 2.3.1.179, 2.3.1.41). Catalysed by 3-oxoacyl-[acyl-carrier-protein] synthase I: KQ248_01340, fabB (KQ248_13860); 3-oxoacyl-[acyl-carrier-protein] synthase II: KQ248_01355, fabF (KQ248_19210).
3. 3-Ketoglutaryl-[acp] methyl ester => 3-Hydroxyglutaryl-[acp] methyl ester. 3-Ketoglutaryl-[acp] methyl ester + NADPH + H+ <=> 3-Hydroxyglutaryl-[acp] methyl ester + NADP+ (R10116, EC 1.1.1.100). Catalysed by 3-oxoacyl-[acyl-carrier protein] reductase: fabG (KQ248_01350), fabG (KQ248_08375), KQ248_10505, KQ248_15140, fabG (KQ248_19220).
4. 3-Hydroxyglutaryl-[acp] methyl ester => Enoylglutaryl-[acp] methyl ester. 3-Hydroxyglutaryl-[acp] methyl ester <=> Enoylglutaryl-[acp] methyl ester + H2O (R10117, EC 4.2.1.59). Catalysed by 3-hydroxyacyl-[acyl-carrier-protein] dehydratase: fabZ (KQ248_19745).
5. Enoylglutaryl-[acp] methyl ester => Glutaryl-[acp] methyl ester. Enoylglutaryl-[acp] methyl ester + NADPH + H+ <=> Glutaryl-[acp] methyl ester + NADP+ (R10118, EC 1.3.1.10). Catalysed by enoyl-[acyl-carrier protein] reductase I: KQ248_16460.
6. Glutaryl-[acp] methyl ester => 3-Ketopimeloyl-[acp] methyl ester. Glutaryl-[acp] methyl ester + Malonyl-[acyl-carrier protein] <=> 3-Ketopimeloyl-[acp] methyl ester + CO2 + Acyl-carrier protein (R10119, EC 2.3.1.179, 2.3.1.41). Catalysed by 3-oxoacyl-[acyl-carrier-protein] synthase I: KQ248_01340, fabB; 3-oxoacyl-[acyl-carrier-protein] synthase II: KQ248_01355, fabF.
7. 3-Ketopimeloyl-[acp] methyl ester => 3-Hydroxypimeloyl-[acp] methyl ester. 3-Ketopimeloyl-[acp] methyl ester + NADPH + H+ <=> 3-Hydroxypimeloyl-[acp] methyl ester + NADP+ (R10120, EC 1.1.1.100). Catalysed by 3-oxoacyl-[acyl-carrier protein] reductase: fabG, KQ248_10505, KQ248_15140.
8. 3-Hydroxypimeloyl-[acp] methyl ester => Enoylpimeloyl-[acp] methyl ester. 3-Hydroxypimeloyl-[acp] methyl ester <=> Enoylpimeloyl-[acp] methyl ester + H2O (R10121, EC 4.2.1.59). Catalysed by 3-hydroxyacyl-[acyl-carrier-protein] dehydratase: fabZ.
9. Enoylpimeloyl-[acp] methyl ester => Pimeloyl-[acyl-carrier protein] methyl ester. Enoylpimeloyl-[acp] methyl ester + NADPH + H+ <=> Pimeloyl-[acyl-carrier protein] methyl ester + NADP+ (R10122, EC 1.3.1.10). Catalysed by enoyl-[acyl-carrier protein] reductase I: KQ248_16460.
10. Pimeloyl-[acyl-carrier protein] methyl ester => Pimeloyl-[acyl-carrier protein]. Pimeloyl-[acyl-carrier protein] methyl ester + H2O <=> Pimeloyl-[acyl-carrier protein] + Methanol (R09725, EC 3.1.1.85). Catalysed by pimeloyl-[acyl-carrier protein] methyl ester esterase: KQ248_07155.

[Reaction sequence 2]
1. Pimeloyl-[acyl-carrier protein] => 8-Amino-7-oxononanoate. Pimeloyl-[acyl-carrier protein] + L-Alanine <=> 8-Amino-7-oxononanoate + Acyl-carrier protein + CO2 (R10124, EC 2.3.1.47). Catalysed by 8-amino-7-oxononanoate synthase: bioF (KQ248_07150).
2. New starting compound: Pimeloyl-CoA => 8-Amino-7-oxononanoate. Pimeloyl-CoA + L-Alanine <=> 8-Amino-7-oxononanoate + CoA + CO2 (R03210, EC 2.3.1.47). Catalysed by 8-amino-7-oxononanoate synthase: bioF.
3. 8-Amino-7-oxononanoate => 7,8-Diaminononanoate. S-Adenosyl-L-methionine + 8-Amino-7-oxononanoate <=> S-Adenosyl-4-methylthio-2-oxobutanoate + 7,8-Diaminononanoate (R03231, EC 2.6.1.62). Catalysed by adenosylmethionine---8-amino-7-oxononanoate aminotransferase: KQ248_06655.
4. 7,8-Diaminononanoate => Dethiobiotin. ATP + 7,8-Diaminononanoate + CO2 <=> ADP + Orthophosphate + Dethiobiotin (R03182, EC 6.3.3.3). Catalysed by dethiobiotin synthetase: bioD (KQ248_07165).
5. Dethiobiotin => Biotin. Dethiobiotin + Sulfur donor + 2 S-Adenosyl-L-methionine + 2 e- + 2 H+ <=> Biotin + 2 L-Methionine + 2 5'-Deoxyadenosine (R01078, EC 2.8.1.6). Catalysed by biotin synthase: bioB (KQ248_07145).

[Further reactions]
  8-Amino-7-(carboxyamino)nonanoate => Dethiobiotin. 8-Amino-7-(carboxyamino)nonanoate + ATP <=> Dethiobiotin + ADP + Orthophosphate (R12934, EC 6.3.3.3). Catalysed by dethiobiotin synthetase: bioD.
  Biotin => Biotinyl-5'-AMP. ATP + Biotin <=> Diphosphate + Biotinyl-5'-AMP (R01074, EC 6.3.4.15). Catalysed by BirA family transcriptional regulator, biotin operon repressor / biotin---[acetyl-CoA-carboxylase] ligase: birA (KQ248_00955).
  Biotinyl-5'-AMP => Holo-[carboxylase]. Biotinyl-5'-AMP + Apo-[carboxylase] <=> AMP + Holo-[carboxylase] (R05145, EC 6.3.4.15). Catalysed by BirA family transcriptional regulator, biotin operon repressor / biotin---[acetyl-CoA-carboxylase] ligase: birA.

This pathway is Biotin metabolism - Stutzerimonas zhaodongensis.
KEGG pathway pzd00780
Class: Metabolism > Metabolism of cofactors and vitamins

[Modules complete in this genome]
  Biotin biosynthesis, pimeloyl-ACP/CoA => biotin (M00123)
  Pimeloyl-ACP biosynthesis, BioC-BioH pathway, malonyl-ACP => pimeloyl-ACP (M00572)
